# Caprolactam degradation - Atlantibacter hermannii
KEGG pathway ahn00930
Organism: Atlantibacter hermannii (Prokaryotes > Bacteria > Enterobacteria > Atlantibacter)
The steps and any description are KEGG's general ones. This genome's genes are matched to them by orthology.
Class: Metabolism > Xenobiotics biodegradation and metabolism

Reactions
- 6-Hydroxyhexanoic acid => Adipate semialdehyde. 6-Hydroxyhexanoic acid + NADP+ <=> Adipate semialdehyde + NADPH + H+ (R05231, EC 1.1.1.2). Catalysed by alcohol dehydrogenase (NADP+): dkgA_2 (NCTC12129_03662).
- 5-Carboxy-2-pentenoyl-CoA => (3S)-3-Hydroxyadipyl-CoA. 5-Carboxy-2-pentenoyl-CoA + H2O <=> (3S)-3-Hydroxyadipyl-CoA (R06942, EC 4.2.1.17). Catalysed by 3-hydroxyacyl-CoA dehydrogenase / enoyl-CoA hydratase / 3-hydroxybutyryl-CoA epimerase: fadJ (NCTC12129_01468); 3-hydroxyacyl-CoA dehydrogenase / enoyl-CoA hydratase / 3-hydroxybutyryl-CoA epimerase / enoyl-CoA isomerase: fadB (NCTC12129_04706).
- (3S)-3-Hydroxyadipyl-CoA => 3-Oxoadipyl-CoA. (3S)-3-Hydroxyadipyl-CoA + NAD+ <=> 3-Oxoadipyl-CoA + NADH + H+ (R06941, EC 1.1.1.35). Catalysed by 3-hydroxyacyl-CoA dehydrogenase / enoyl-CoA hydratase / 3-hydroxybutyryl-CoA epimerase: fadJ; 3-hydroxyacyl-CoA dehydrogenase / enoyl-CoA hydratase / 3-hydroxybutyryl-CoA epimerase / enoyl-CoA isomerase: fadB.
